Polypeptide chain elongation in Hymenobacter aquaticus

Class: Protein biosynthesis. Proteins placed by automatic annotation (unreviewed entries).

Other members. Genes: efp (E5K00_05835, A0A4Z0Q3X5)
